Organism: Wolfiporia cocos MD-104 SS10. Proteins placed by automatic annotation (unreviewed entries).

Other members. Genes: WOLCODRAFT_129872 (A0A2H3IW31), WOLCODRAFT_139789 (A0A2H3IYW9), WOLCODRAFT_127895 (A0A2H3J5H5), WOLCODRAFT_96527 (A0A2H3J856), WOLCODRAFT_139716 (A0A2H3J8J7), WOLCODRAFT_98565 (A0A2H3JDC7), WOLCODRAFT_99130 (A0A2H3JEM5), WOLCODRAFT_139609 (A0A2H3JFR7), WOLCODRAFT_65228 (A0A2H3JGF3), WOLCODRAFT_109909 (A0A2H3JN80), WOLCODRAFT_149727 (A0A2H3JRY7), WOLCODRAFT_103584 (A0A2H3K4Y3), WOLCODRAFT_124149 (A0A2H3K8M8)

Pathway: glycosylphosphatidylinositol-anchor biosynthesis (glycolipid biosynthesis) in Wolfiporia cocos MD-104 SS10.
